Organism: Cenchrus purpureus
Source: MapMan bin assignment (PLAZA 5.0)

Genes assigned to this bin (4):
GWHGAORA006295 GWHGAORA013666 GWHGAORA049601 GWHGAORA064734

MapMan bin: Protein biosynthesis > ribosome biogenesis > small ribosomal subunit (SSU) > SSU proteome > component RPS6
Identifier: 17.1.3.1.7
Parent bin: Protein biosynthesis > ribosome biogenesis > small ribosomal subunit (SSU) > SSU proteome
